Organism: Fragaria vesca
Source: PlantRegMap
Method: promoter scan with the factor's binding motif, no further support

Genes with the motif in their promoter (522):
gene00096-v1.0-hybrid gene00214-v1.0-hybrid gene00323-v1.0-hybrid gene00456-v1.0-hybrid gene00484-v1.0-hybrid gene00516-v1.0-hybrid gene00627-v1.0-hybrid gene00740-v1.0-hybrid gene00791-v1.0-hybrid gene00878-v1.0-hybrid gene00990-v1.0-hybrid gene01152-v1.0-hybrid gene01160-v1.0-hybrid gene01201-v1.0-hybrid gene01249-v1.0-hybrid gene01262-v1.0-hybrid gene01312-v1.0-hybrid gene01425-v1.0-hybrid gene01470-v1.0-hybrid gene01505-v1.0-hybrid gene01517-v1.0-hybrid gene01518-v1.0-hybrid gene01592-v1.0-hybrid gene01630-v1.0-hybrid gene01691-v1.0-hybrid
gene01692-v1.0-hybrid gene01731-v1.0-hybrid gene01789-v1.0-hybrid gene01828-v1.0-hybrid gene01895-v1.0-hybrid gene02094-v1.0-hybrid gene02129-v1.0-hybrid gene02135-v1.0-hybrid gene02172-v1.0-hybrid gene02202-v1.0-hybrid gene02205-v1.0-hybrid gene02371-v1.0-hybrid gene02503-v1.0-hybrid gene02530-v1.0-hybrid gene02665-v1.0-hybrid gene02670-v1.0-hybrid gene02782-v1.0-hybrid gene03015-v1.0-hybrid gene03047-v1.0-hybrid gene03048-v1.0-hybrid gene03317-v1.0-hybrid gene03491-v1.0-hybrid gene03518-v1.0-hybrid gene03677-v1.0-hybrid gene03875-v1.0-hybrid
gene03903-v1.0-hybrid gene03906-v1.0-hybrid gene04295-v1.0-hybrid gene04364-v1.0-hybrid gene04380-v1.0-hybrid gene04443-v1.0-hybrid gene04476-v1.0-hybrid gene04567-v1.0-hybrid gene04789-v1.0-hybrid gene04793-v1.0-hybrid gene04884-v1.0-hybrid gene04899-v1.0-hybrid gene04948-v1.0-hybrid gene04949-v1.0-hybrid gene04996-v1.0-hybrid gene05023-v1.0-hybrid gene05088-v1.0-hybrid gene05203-v1.0-hybrid gene05304-v1.0-hybrid gene05407-v1.0-hybrid gene05587-v1.0-hybrid gene05596-v1.0-hybrid gene05714-v1.0-hybrid gene05837-v1.0-hybrid gene05905-v1.0-hybrid
gene05921-v1.0-hybrid gene05941-v1.0-hybrid gene06016-v1.0-hybrid gene06047-v1.0-hybrid gene06081-v1.0-hybrid gene06165-v1.0-hybrid gene06166-v1.0-hybrid gene06369-v1.0-hybrid gene06440-v1.0-hybrid gene06464-v1.0-hybrid gene06465-v1.0-hybrid gene06493-v1.0-hybrid gene06570-v1.0-hybrid gene06652-v1.0-hybrid gene06722-v1.0-hybrid gene07389-v1.0-hybrid gene07436-v1.0-hybrid gene07510-v1.0-hybrid gene07528-v1.0-hybrid gene07529-v1.0-hybrid gene07674-v1.0-hybrid gene07676-v1.0-hybrid gene07795-v1.0-hybrid gene07865-v1.0-hybrid gene07975-v1.0-hybrid
gene08015-v1.0-hybrid gene08129-v1.0-hybrid gene08145-v1.0-hybrid gene08315-v1.0-hybrid gene08338-v1.0-hybrid gene08518-v1.0-hybrid gene08564-v1.0-hybrid gene08574-v1.0-hybrid gene08611-v1.0-hybrid gene08612-v1.0-hybrid gene08619-v1.0-hybrid gene08661-v1.0-hybrid gene08816-v1.0-hybrid gene08835-v1.0-hybrid gene08903-v1.0-hybrid gene08985-v1.0-hybrid gene09044-v1.0-hybrid gene09138-v1.0-hybrid gene09240-v1.0-hybrid gene09264-v1.0-hybrid gene09348-v1.0-hybrid gene09355-v1.0-hybrid gene09506-v1.0-hybrid gene09550-v1.0-hybrid gene09586-v1.0-hybrid
gene09614-v1.0-hybrid gene09702-v1.0-hybrid gene09756-v1.0-hybrid gene09854-v1.0-hybrid gene09914-v1.0-hybrid gene10062-v1.0-hybrid gene10125-v1.0-hybrid gene10198-v1.0-hybrid gene10345-v1.0-hybrid gene10381-v1.0-hybrid gene10382-v1.0-hybrid gene10410-v1.0-hybrid gene10451-v1.0-hybrid gene10528-v1.0-hybrid gene10539-v1.0-hybrid gene10572-v1.0-hybrid gene10678-v1.0-hybrid gene10684-v1.0-hybrid gene10758-v1.0-hybrid gene10879-v1.0-hybrid gene10929-v1.0-hybrid gene10992-v1.0-hybrid gene11170-v1.0-hybrid gene11225-v1.0-hybrid gene11250-v1.0-hybrid
gene11304-v1.0-hybrid gene11431-v1.0-hybrid gene11445-v1.0-hybrid gene11640-v1.0-hybrid gene11733-v1.0-hybrid gene11823-v1.0-hybrid gene11889-v1.0-hybrid gene11957-v1.0-hybrid gene12026-v1.0-hybrid gene12150-v1.0-hybrid gene12222-v1.0-hybrid gene12258-v1.0-hybrid gene12379-v1.0-hybrid gene12423-v1.0-hybrid gene12425-v1.0-hybrid gene12426-v1.0-hybrid gene12522-v1.0-hybrid gene12541-v1.0-hybrid gene12589-v1.0-hybrid gene12625-v1.0-hybrid gene12673-v1.0-hybrid gene12713-v1.0-hybrid gene12714-v1.0-hybrid gene12776-v1.0-hybrid gene12790-v1.0-hybrid
gene12861-v1.0-hybrid gene12899-v1.0-hybrid gene13056-v1.0-hybrid gene13091-v1.0-hybrid gene13108-v1.0-hybrid gene13160-v1.0-hybrid gene13166-v1.0-hybrid gene13260-v1.0-hybrid gene13261-v1.0-hybrid gene13307-v1.0-hybrid gene13333-v1.0-hybrid gene13346-v1.0-hybrid gene13350-v1.0-hybrid gene13378-v1.0-hybrid gene13443-v1.0-hybrid gene13627-v1.0-hybrid gene13628-v1.0-hybrid gene13636-v1.0-hybrid gene14042-v1.0-hybrid gene14081-v1.0-hybrid gene14185-v1.0-hybrid gene14238-v1.0-hybrid gene14319-v1.0-hybrid gene14325-v1.0-hybrid gene14347-v1.0-hybrid
gene14371-v1.0-hybrid gene14449-v1.0-hybrid gene14457-v1.0-hybrid gene14464-v1.0-hybrid gene14476-v1.0-hybrid gene14530-v1.0-hybrid gene14758-v1.0-hybrid gene14857-v1.0-hybrid gene14921-v1.0-hybrid gene14962-v1.0-hybrid gene15130-v1.0-hybrid gene15218-v1.0-hybrid gene15235-v1.0-hybrid gene15333-v1.0-hybrid gene15344-v1.0-hybrid gene15356-v1.0-hybrid gene15376-v1.0-hybrid gene15422-v1.0-hybrid gene15426-v1.0-hybrid gene15437-v1.0-hybrid gene15486-v1.0-hybrid gene15616-v1.0-hybrid gene15617-v1.0-hybrid gene15628-v1.0-hybrid gene15640-v1.0-hybrid
gene15682-v1.0-hybrid gene15745-v1.0-hybrid gene15860-v1.0-hybrid gene15873-v1.0-hybrid gene15899-v1.0-hybrid gene15910-v1.0-hybrid gene15921-v1.0-hybrid gene16050-v1.0-hybrid gene16191-v1.0-hybrid gene16192-v1.0-hybrid gene16246-v1.0-hybrid gene16265-v1.0-hybrid gene16271-v1.0-hybrid gene16311-v1.0-hybrid gene16399-v1.0-hybrid gene16407-v1.0-hybrid gene16645-v1.0-hybrid gene16674-v1.0-hybrid gene16681-v1.0-hybrid gene16788-v1.0-hybrid gene16842-v1.0-hybrid gene16845-v1.0-hybrid gene16894-v1.0-hybrid gene16968-v1.0-hybrid gene17118-v1.0-hybrid
gene17158-v1.0-hybrid gene17164-v1.0-hybrid gene17185-v1.0-hybrid gene17334-v1.0-hybrid gene17335-v1.0-hybrid gene17382-v1.0-hybrid gene17483-v1.0-hybrid gene17501-v1.0-hybrid gene17562-v1.0-hybrid gene17622-v1.0-hybrid gene17634-v1.0-hybrid gene17820-v1.0-hybrid gene17978-v1.0-hybrid gene17984-v1.0-hybrid gene17985-v1.0-hybrid gene17988-v1.0-hybrid gene18037-v1.0-hybrid gene18147-v1.0-hybrid gene18220-v1.0-hybrid gene18243-v1.0-hybrid gene18320-v1.0-hybrid gene18388-v1.0-hybrid gene18397-v1.0-hybrid gene18407-v1.0-hybrid gene18572-v1.0-hybrid
gene18573-v1.0-hybrid gene18745-v1.0-hybrid gene18758-v1.0-hybrid gene18780-v1.0-hybrid gene18796-v1.0-hybrid gene18802-v1.0-hybrid gene18865-v1.0-hybrid gene18887-v1.0-hybrid gene19023-v1.0-hybrid gene19052-v1.0-hybrid gene19154-v1.0-hybrid gene19252-v1.0-hybrid gene19253-v1.0-hybrid gene19477-v1.0-hybrid gene19518-v1.0-hybrid gene19563-v1.0-hybrid gene19588-v1.0-hybrid gene19621-v1.0-hybrid gene19643-v1.0-hybrid gene19890-v1.0-hybrid gene19891-v1.0-hybrid gene19940-v1.0-hybrid gene20048-v1.0-hybrid gene20190-v1.0-hybrid gene20398-v1.0-hybrid
gene20409-v1.0-hybrid gene20466-v1.0-hybrid gene20497-v1.0-hybrid gene20536-v1.0-hybrid gene20538-v1.0-hybrid gene20605-v1.0-hybrid gene20617-v1.0-hybrid gene20693-v1.0-hybrid gene20880-v1.0-hybrid gene20881-v1.0-hybrid gene20981-v1.0-hybrid gene20985-v1.0-hybrid gene21007-v1.0-hybrid gene21044-v1.0-hybrid gene21066-v1.0-hybrid gene21121-v1.0-hybrid gene21221-v1.0-hybrid gene21254-v1.0-hybrid gene21277-v1.0-hybrid gene21390-v1.0-hybrid gene21418-v1.0-hybrid gene21437-v1.0-hybrid gene21456-v1.0-hybrid gene21555-v1.0-hybrid gene21583-v1.0-hybrid
gene21842-v1.0-hybrid gene21910-v1.0-hybrid gene22006-v1.0-hybrid gene22029-v1.0-hybrid gene22037-v1.0-hybrid gene22044-v1.0-hybrid gene22066-v1.0-hybrid gene22196-v1.0-hybrid gene22234-v1.0-hybrid gene22235-v1.0-hybrid gene22248-v1.0-hybrid gene22266-v1.0-hybrid gene22269-v1.0-hybrid gene22340-v1.0-hybrid gene22375-v1.0-hybrid gene22513-v1.0-hybrid gene22554-v1.0-hybrid gene22691-v1.0-hybrid gene22719-v1.0-hybrid gene22729-v1.0-hybrid gene22784-v1.0-hybrid gene22835-v1.0-hybrid gene22836-v1.0-hybrid gene22877-v1.0-hybrid gene23016-v1.0-hybrid
gene23213-v1.0-hybrid gene23227-v1.0-hybrid gene23288-v1.0-hybrid gene23311-v1.0-hybrid gene23327-v1.0-hybrid gene23345-v1.0-hybrid gene23373-v1.0-hybrid gene23383-v1.0-hybrid gene23405-v1.0-hybrid gene23415-v1.0-hybrid gene23460-v1.0-hybrid gene23479-v1.0-hybrid gene23501-v1.0-hybrid gene23503-v1.0-hybrid gene23577-v1.0-hybrid gene23578-v1.0-hybrid gene23592-v1.0-hybrid gene23759-v1.0-hybrid gene23760-v1.0-hybrid gene23773-v1.0-hybrid gene23797-v1.0-hybrid gene23810-v1.0-hybrid gene23814-v1.0-hybrid gene24100-v1.0-hybrid gene24116-v1.0-hybrid
gene24147-v1.0-hybrid gene24288-v1.0-hybrid gene24294-v1.0-hybrid gene24374-v1.0-hybrid gene24516-v1.0-hybrid gene24547-v1.0-hybrid gene24688-v1.0-hybrid gene24736-v1.0-hybrid gene24738-v1.0-hybrid gene24751-v1.0-hybrid gene24800-v1.0-hybrid gene24918-v1.0-hybrid gene24981-v1.0-hybrid gene25055-v1.0-hybrid gene25196-v1.0-hybrid gene25224-v1.0-hybrid gene25232-v1.0-hybrid gene25282-v1.0-hybrid gene25340-v1.0-hybrid gene25386-v1.0-hybrid gene25611-v1.0-hybrid gene25762-v1.0-hybrid gene25777-v1.0-hybrid gene25907-v1.0-hybrid gene25996-v1.0-hybrid
gene26038-v1.0-hybrid gene26085-v1.0-hybrid gene26276-v1.0-hybrid gene26325-v1.0-hybrid gene26387-v1.0-hybrid gene26492-v1.0-hybrid gene26733-v1.0-hybrid gene26825-v1.0-hybrid gene26826-v1.0-hybrid gene26963-v1.0-hybrid gene27081-v1.0-hybrid gene27082-v1.0-hybrid gene27099-v1.0-hybrid gene27152-v1.0-hybrid gene27329-v1.0-hybrid gene27433-v1.0-hybrid gene27500-v1.0-hybrid gene27594-v1.0-hybrid gene27603-v1.0-hybrid gene27653-v1.0-hybrid gene27659-v1.0-hybrid gene27674-v1.0-hybrid gene27921-v1.0-hybrid gene27925-v1.0-hybrid gene28084-v1.0-hybrid
gene28085-v1.0-hybrid gene28092-v1.0-hybrid gene28093-v1.0-hybrid gene28183-v1.0-hybrid gene28519-v1.0-hybrid gene28520-v1.0-hybrid gene28526-v1.0-hybrid gene28560-v1.0-hybrid gene28561-v1.0-hybrid gene28586-v1.0-hybrid gene28642-v1.0-hybrid gene28702-v1.0-hybrid gene28707-v1.0-hybrid gene28969-v1.0-hybrid gene29133-v1.0-hybrid gene29300-v1.0-hybrid gene29335-v1.0-hybrid gene29489-v1.0-hybrid gene29492-v1.0-hybrid gene29567-v1.0-hybrid gene29611-v1.0-hybrid gene29625-v1.0-hybrid gene29768-v1.0-hybrid gene29807-v1.0-hybrid gene29906-v1.0-hybrid
gene29944-v1.0-hybrid gene29951-v1.0-hybrid gene29954-v1.0-hybrid gene29957-v1.0-hybrid gene29972-v1.0-hybrid gene30001-v1.0-hybrid gene30027-v1.0-hybrid gene30370-v1.0-hybrid gene30372-v1.0-hybrid gene30571-v1.0-hybrid gene30675-v1.0-hybrid gene30694-v1.0-hybrid gene30834-v1.0-hybrid gene30877-v1.0-hybrid gene31001-v1.0-hybrid gene31057-v1.0-hybrid gene31131-v1.0-hybrid gene31224-v1.0-hybrid gene31268-v1.0-hybrid gene31269-v1.0-hybrid gene31274-v1.0-hybrid gene31314-v1.0-hybrid gene31364-v1.0-hybrid gene31410-v1.0-hybrid gene31474-v1.0-hybrid
gene31698-v1.0-hybrid gene31741-v1.0-hybrid gene31770-v1.0-hybrid gene31804-v1.0-hybrid gene31891-v1.0-hybrid gene32001-v1.0-hybrid gene32126-v1.0-hybrid gene32178-v1.0-hybrid gene32202-v1.0-hybrid gene32210-v1.0-hybrid gene32372-v1.0-hybrid gene32379-v1.0-hybrid gene32457-v1.0-hybrid gene32476-v1.0-hybrid gene32537-v1.0-hybrid gene32690-v1.0-hybrid gene33837-v1.0-hybrid gene33838-v1.0-hybrid gene33881-v1.0-hybrid gene33932-v1.0-hybrid gene33942-v1.0-hybrid gene33985-v1.0-hybrid gene34026-v1.0-hybrid gene34040-v1.0-hybrid gene34083-v1.0-hybrid
gene34099-v1.0-hybrid gene34221-v1.0-hybrid gene34303-v1.0-hybrid gene34386-v1.0-hybrid gene34391-v1.0-hybrid gene34421-v1.0-hybrid gene34460-v1.0-hybrid gene34462-v1.0-hybrid gene34558-v1.0-hybrid gene34564-v1.0-hybrid gene34580-v1.0-hybrid gene34595-v1.0-hybrid gene34640-v1.0-hybrid gene34670-v1.0-hybrid gene34705-v1.0-hybrid gene34916-v1.0-hybrid gene34943-v1.0-hybrid gene34949-v1.0-hybrid gene34972-v1.0-hybrid gene35047-v1.0-hybrid gene35070-v1.0-hybrid gene35071-v1.0-hybrid

Regulon: gene28021-v1.0-hybrid targets
